Pathway: Pentose and glucuronate interconversions - Thermosynechococcus vestitus
KEGG pathway tel00040
Organism: Thermosynechococcus vestitus (Prokaryotes > Bacteria > Cyanobacteriota > Thermosynechococcus)
The steps and any description are KEGG's general ones. This genome's genes are matched to them by orthology.
Class: Metabolism > Carbohydrate metabolism

Reactions:
UDP-glucose <=> UDP-glucuronate. UDP-glucose + H2O + 2 NAD+ <=> UDP-glucuronate + 2 NADH + 2 H+ (R00286, EC 1.1.1.22). Catalysed by UDPglucose 6-dehydrogenase: tll0664.
Xylitol <=> D-Xylulose. Xylitol + NAD+ <=> D-Xylulose + NADH + H+ (R01896, EC 1.1.1.14). Catalysed by L-iditol 2-dehydrogenase: ORF_ID:tll0970 (tll0970), tlr1436.
D-Glucose 1-phosphate => UDP-glucose. UTP + D-Glucose 1-phosphate <=> Diphosphate + UDP-glucose (R00289, EC 2.7.7.9). Catalysed by UTP---glucose-1-phosphate uridylyltransferase: tlr0611.
D-Ribulose 5-phosphate <=> D-Xylulose 5-phosphate (R01529, EC 5.1.3.1). Catalysed by ribulose-phosphate 3-epimerase: rpe (tll2369).
D-Ribulose <=> D-Ribulose 5-phosphate. ATP + D-Ribulose <=> ADP + D-Ribulose 5-phosphate (R01526, EC 2.7.1.47). Catalysed by D-ribulokinase: ORF_ID:tll1291 (tll1291).
